# RNA polymerase - Cardiobacterium hominis
KEGG pathway chj03020
Organism: Cardiobacterium hominis (Prokaryotes > Bacteria > other Gammaproteobacteria > Cardiobacterium)
Projected from a reference pathway through KEGG orthologs, so not all of it need apply to this organism.
Only part of this genome's gene assignments is listed here.
Class: Genetic Information Processing > Transcription

[Genes]
- rpoA (NCTC10426_00777): DNA-directed RNA polymerase subunit alpha [K03040; EC 2.7.7.6]
- rpoB (NCTC10426_00754): DNA-directed RNA polymerase subunit beta [K03043; EC 2.7.7.6]
- rpoC (NCTC10426_00755): DNA-directed RNA polymerase subunit beta' [K03046; EC 2.7.7.6]
- rpoZ (NCTC10426_01246): DNA-directed RNA polymerase subunit omega [K03060; EC 2.7.7.6]
